Organism: Pelagibacterium halotolerans B2, genome GCF_000230555.1 (Alphaproteobacteria); 9 of 18 orthologous groups of one pathway present.

- GlpA, Glycerol-3-phosphate dehydrogenase (COG0578; EC 1.1.5.3): KKY_RS04750 (WP_014130172.1, 502 aa)
- GpsA, Glycerol-3-phosphate dehydrogenase (COG0240; EC 1.1.1.94): KKY_RS15745 (WP_014132364.1, 330 aa)
- LldD, Isopentenyl-diphosphate delta-isomerase (COG1304; EC 5.3.3.2): KKY_RS04340 (WP_014130089.1, 385 aa)
- IspA, Geranylgeranyl pyrophosphate synthase (COG0142; EC 2.5.1.10): KKY_RS02620 (WP_014129738.1, 339 aa), KKY_RS14810 (WP_139305160.1, 296 aa)
- IspD, 2-C-methyl-D-erythritol 4-phosphate cytidylyltransferase (COG1211; EC 2.7.7.60): KKY_RS06720 (WP_041528632.1, 394 aa)
- IspE, 4-diphosphocytidyl-2-C-methyl-D-erythritol 2-phosphate synthase (COG1947; EC 2.7.1.148): KKY_RS02580 (WP_014129730.1, 289 aa)
- IspF, 2-C-methyl-D-erythritol 2,4-cyclodiphosphate synthase (COG0245; EC 4.6.1.12): KKY_RS06720 (WP_041528632.1, 394 aa)
- IspG, 4-hydroxy-3-methylbut-2-enyl diphosphate synthase IspG/GcpE (COG0821; EC 1.17.7.1;EC 1.17.7.3): KKY_RS14835 (WP_014132192.1, 414 aa)
- IspH, 4-Hydroxy-3-methylbut-2-enyl diphosphate reductase IspH (COG0761; EC 1.17.7.4): KKY_RS02655 (WP_041529022.1, 324 aa)
Not found in this genome: DAK1 (COG2376), GldA (COG0371), PksG (COG3425), HMG1 (COG1257), ERG12 (COG1577), ERG8 (COG3890), MVD1 (COG3407), Idi (COG1443), Dxr (COG0743)

Pathway or system: Isoprenoid biosynthesis.
